Coenzyme A biosynthesis in Micromonospora polyrhachis

Class: Cofactor biosynthesis. Proteins placed by automatic annotation (unreviewed entries).

Sub-pathway: CoA from (R)-pantothenate
Step 1 of 5: pantothenate kinase (EC 2.7.1.33). Genes: coaX (FHR38_003244, A0A7W7SRJ9)
  (R)-pantothenate + ATP = (R)-4'-phosphopantothenate + ADP + H(+) [RHEA:16373]
Step 3 of 5: phosphopantothenoylcysteine decarboxylase (EC 4.1.1.36); phosphopantothenate--cysteine ligase (CTP) (EC 6.3.2.5). Genes: coaBC (FHR38_005413, A0A7W7SXX6)
  N-[(R)-4-phosphopantothenoyl]-L-cysteine + H(+) = (R)-4'-phosphopantetheine + CO2 [RHEA:16793]
  (R)-4'-phosphopantothenate + L-cysteine + CTP = N-[(R)-4-phosphopantothenoyl]-L-cysteine + CMP + diphosphate + H(+) [RHEA:19397]
Step 4 of 5: pantetheine-phosphate adenylyltransferase (EC 2.7.7.3). Genes: coaD (FHR38_001270, A0A7W7SNM9), coaD (FHR38_002045, A0A7W7SNZ8)
  (R)-4'-phosphopantetheine + ATP + H(+) = 3'-dephospho-CoA + diphosphate [RHEA:19801]
Step 5 of 5: dephospho-CoA kinase (EC 2.7.1.24). Genes: coaE (FHR38_005134, A0A7W7SV05)
  3'-dephospho-CoA + ATP = ADP + CoA + H(+) [RHEA:18245]
